# Protein translocation > endoplasmic reticulum > GET post-translational insertion system > GET4-GET5 scaffold subcomplex

Organism: Fragaria vesca
Source: MapMan bin assignment (PLAZA 5.0)

Protein translocation > endoplasmic reticulum > GET post-translational insertion system > GET4-GET5 scaffold subcomplex > GET3-recruitment component GET4 (2):
FvH4_7g20132, FvH4_7g20140

Protein translocation > endoplasmic reticulum > GET post-translational insertion system > GET4-GET5 scaffold subcomplex > component SGT2 (2):
FvH4_2g26830, FvH4_2g26840

Identifier: 23.3.2.3
Parent bin: Protein translocation > endoplasmic reticulum > GET post-translational insertion system
Child terms with annotated genes: Protein translocation > endoplasmic reticulum > GET post-translational insertion system > GET4-GET5 scaffold subcomplex > GET3-recruitment component GET4 (2); Protein translocation > endoplasmic reticulum > GET post-translational insertion system > GET4-GET5 scaffold subcomplex > component SGT2 (2)
